A KEGG organism pathway
Organism: Gordonia phthalatica (Prokaryotes > Bacteria > Actinomycetota > Gordonia)
Derived from the reference map by orthology, which does not show that the pathway is active here.
Only part of this genome's gene assignments is listed here.

Reaction sequence 1
(1) Pyruvate + Thiamin diphosphate => 2-(alpha-Hydroxyethyl)thiamine diphosphate. Pyruvate + Thiamin diphosphate <=> 2-(alpha-Hydroxyethyl)thiamine diphosphate + CO2 (R00014, EC 1.2.4.1). Catalysed by pyruvate dehydrogenase E1 component: ACH46_13000.
(2) 2-(alpha-Hydroxyethyl)thiamine diphosphate + Enzyme N6-(lipoyl)lysine <=> [Dihydrolipoyllysine-residue acetyltransferase] S-acetyldihydrolipoyllysine + Thiamin diphosphate (R03270, EC 1.2.4.1). Catalysed by pyruvate dehydrogenase E1 component: ACH46_13000.
(3) [Dihydrolipoyllysine-residue acetyltransferase] S-acetyldihydrolipoyllysine => Acetyl-CoA + Enzyme N6-(dihydrolipoyl)lysine. Acetyl-CoA + Enzyme N6-(dihydrolipoyl)lysine <=> CoA + [Dihydrolipoyllysine-residue acetyltransferase] S-acetyldihydrolipoyllysine (R02569, EC 2.3.1.12). Catalysed by pyruvate dehydrogenase E2 component (dihydrolipoyllysine-residue acetyltransferase): ACH46_12770.
  Alternative to steps 1-3: Pyruvate => Acetyl-CoA. Pyruvate + CoA + NAD+ <=> Acetyl-CoA + CO2 + NADH + H+ (R00209, EC 1.2.1.104). Catalysed by pyruvate dehydrogenase E1 component: ACH46_13000; dihydrolipoyl dehydrogenase: ACH46_02575; pyruvate dehydrogenase E2 component (dihydrolipoyllysine-residue acetyltransferase): ACH46_12770.
(4) Enzyme N6-(dihydrolipoyl)lysine <=> Enzyme N6-(lipoyl)lysine. Enzyme N6-(dihydrolipoyl)lysine + NAD+ <=> Enzyme N6-(lipoyl)lysine + NADH + H+ (R07618, EC 1.8.1.4). Catalysed by dihydrolipoyl dehydrogenase: ACH46_02575.

Reaction sequence 2
(1) Glycine + Lipoylprotein <=> [Protein]-S8-aminomethyldihydrolipoyllysine + CO2 (R03425, EC 1.4.4.2). Catalysed by glycine cleavage system P protein (glycine dehydrogenase): ACH46_11350.
(2) [Protein]-S8-aminomethyldihydrolipoyllysine + Tetrahydrofolate <=> Dihydrolipoylprotein + 5,10-Methylenetetrahydrofolate + Ammonia (R04125, EC 2.1.2.10). Catalysed by glycine cleavage system T protein (aminomethyltransferase): ACH46_12760.
(3) Dihydrolipoylprotein <=> Lipoylprotein. Dihydrolipoylprotein + NAD+ <=> Lipoylprotein + NADH + H+ (R03815, EC 1.8.1.4). Catalysed by dihydrolipoyl dehydrogenase: ACH46_02575.
(4) From the substrate of step 2: Glycine + Tetrahydrofolate => Ammonia + 5,10-Methylenetetrahydrofolate. Glycine + Tetrahydrofolate + NAD+ <=> 5,10-Methylenetetrahydrofolate + Ammonia + CO2 + NADH + H+ (R01221, EC 1.4.1.27). Catalysed by glycine cleavage system P protein (glycine dehydrogenase): ACH46_11350; dihydrolipoyl dehydrogenase: ACH46_02575; glycine cleavage system T protein (aminomethyltransferase): ACH46_12760; glycine cleavage system H protein: ACH46_11375.

Further reactions
  Links Enzyme N6-(dihydrolipoyl)lysine + 2-Methylpropanoyl-CoA and [Dihydrolipoyllysine-residue (2-methylpropanoyl)transferase] S-(2-methylpropanoyl)dihydrolipoyllysine. 2-Methylpropanoyl-CoA + Enzyme N6-(dihydrolipoyl)lysine <=> CoA + [Dihydrolipoyllysine-residue (2-methylpropanoyl)transferase] S-(2-methylpropanoyl)dihydrolipoyllysine (R02662, EC 2.3.1.168). Catalysed by 2-oxoisovalerate dehydrogenase E2 component (dihydrolipoyl transacylase): ACH46_00940.
  Links Enzyme N6-(dihydrolipoyl)lysine + (S)-2-Methylbutanoyl-CoA and [Dihydrolipoyllysine-residue (2-methylpropanoyl)transferase] S-(2-methylbutanoyl)dihydrolipoyllysine. (S)-2-Methylbutanoyl-CoA + Enzyme N6-(dihydrolipoyl)lysine <=> CoA + [Dihydrolipoyllysine-residue (2-methylpropanoyl)transferase] S-(2-methylbutanoyl)dihydrolipoyllysine (R03174, EC 2.3.1.168). Catalysed by 2-oxoisovalerate dehydrogenase E2 component (dihydrolipoyl transacylase): ACH46_00940.
  Links Enzyme N6-(dihydrolipoyl)lysine + 3-Methylbutanoyl-CoA and [Dihydrolipoyllysine-residue (2-methylpropanoyl)transferase] S-(3-methylbutanoyl)dihydrolipoyllysine. 3-Methylbutanoyl-CoA + Enzyme N6-(dihydrolipoyl)lysine <=> CoA + [Dihydrolipoyllysine-residue (2-methylpropanoyl)transferase] S-(3-methylbutanoyl)dihydrolipoyllysine (R04097, EC 2.3.1.168). Catalysed by 2-oxoisovalerate dehydrogenase E2 component (dihydrolipoyl transacylase): ACH46_00940.
  2-Oxoglutarate + Thiamin diphosphate => 3-Carboxy-1-hydroxypropyl-ThPP. 2-Oxoglutarate + Thiamin diphosphate <=> 3-Carboxy-1-hydroxypropyl-ThPP + CO2 (R00621, EC 1.2.4.2). Catalysed by multifunctional 2-oxoglutarate metabolism enzyme: kgd (ACH46_07035).
  3-Carboxy-1-hydroxypropyl-ThPP + Enzyme N6-(lipoyl)lysine <=> [Dihydrolipoyllysine-residue succinyltransferase] S-succinyldihydrolipoyllysine + Thiamin diphosphate (R03316, EC 1.2.4.2). Catalysed by multifunctional 2-oxoglutarate metabolism enzyme: kgd.
  Links Thiamin diphosphate + 3-Methyl-2-oxobutanoic acid and 2-Methyl-1-hydroxypropyl-ThPP. 3-Methyl-2-oxobutanoic acid + Thiamin diphosphate <=> 2-Methyl-1-hydroxypropyl-ThPP + CO2 (R07599, EC 1.2.4.4). Catalysed by 2-oxoisovalerate dehydrogenase E1 component subunit alpha: ACH46_00930; 2-oxoisovalerate dehydrogenase E1 component subunit beta: ACH46_00935.
  Links 2-Methyl-1-hydroxypropyl-ThPP + Enzyme N6-(lipoyl)lysine and Thiamin diphosphate + [Dihydrolipoyllysine-residue (2-methylpropanoyl)transferase] S-(2-methylpropanoyl)dihydrolipoyllysine. 2-Methyl-1-hydroxypropyl-ThPP + Enzyme N6-(lipoyl)lysine <=> [Dihydrolipoyllysine-residue (2-methylpropanoyl)transferase] S-(2-methylpropanoyl)dihydrolipoyllysine + Thiamin diphosphate (R07600, EC 1.2.4.4). Catalysed by 2-oxoisovalerate dehydrogenase E1 component subunit alpha: ACH46_00930; 2-oxoisovalerate dehydrogenase E1 component subunit beta: ACH46_00935.
  Links Thiamin diphosphate + 4-Methyl-2-oxopentanoate and 3-Methyl-1-hydroxybutyl-ThPP. 4-Methyl-2-oxopentanoate + Thiamin diphosphate <=> 3-Methyl-1-hydroxybutyl-ThPP + CO2 (R07601, EC 1.2.4.4). Catalysed by 2-oxoisovalerate dehydrogenase E1 component subunit alpha: ACH46_00930; 2-oxoisovalerate dehydrogenase E1 component subunit beta: ACH46_00935.
  Links 3-Methyl-1-hydroxybutyl-ThPP + Enzyme N6-(lipoyl)lysine and Thiamin diphosphate + [Dihydrolipoyllysine-residue (2-methylpropanoyl)transferase] S-(3-methylbutanoyl)dihydrolipoyllysine. 3-Methyl-1-hydroxybutyl-ThPP + Enzyme N6-(lipoyl)lysine <=> [Dihydrolipoyllysine-residue (2-methylpropanoyl)transferase] S-(3-methylbutanoyl)dihydrolipoyllysine + Thiamin diphosphate (R07602, EC 1.2.4.4). Catalysed by 2-oxoisovalerate dehydrogenase E1 component subunit alpha: ACH46_00930; 2-oxoisovalerate dehydrogenase E1 component subunit beta: ACH46_00935.
  Links Thiamin diphosphate + (S)-3-Methyl-2-oxopentanoic acid and 2-Methyl-1-hydroxybutyl-ThPP. (S)-3-Methyl-2-oxopentanoic acid + Thiamin diphosphate <=> 2-Methyl-1-hydroxybutyl-ThPP + CO2 (R07603, EC 1.2.4.4). Catalysed by 2-oxoisovalerate dehydrogenase E1 component subunit alpha: ACH46_00930; 2-oxoisovalerate dehydrogenase E1 component subunit beta: ACH46_00935.
  Links 2-Methyl-1-hydroxybutyl-ThPP + Enzyme N6-(lipoyl)lysine and Thiamin diphosphate + [Dihydrolipoyllysine-residue (2-methylpropanoyl)transferase] S-(2-methylbutanoyl)dihydrolipoyllysine. 2-Methyl-1-hydroxybutyl-ThPP + Enzyme N6-(lipoyl)lysine <=> [Dihydrolipoyllysine-residue (2-methylpropanoyl)transferase] S-(2-methylbutanoyl)dihydrolipoyllysine + Thiamin diphosphate (R07604, EC 1.2.4.4). Catalysed by 2-oxoisovalerate dehydrogenase E1 component subunit alpha: ACH46_00930; 2-oxoisovalerate dehydrogenase E1 component subunit beta: ACH46_00935.
  [Dihydrolipoyllysine-residue succinyltransferase] S-succinyldihydrolipoyllysine => Succinyl-CoA + Enzyme N6-(dihydrolipoyl)lysine. Succinyl-CoA + Enzyme N6-(dihydrolipoyl)lysine <=> CoA + [Dihydrolipoyllysine-residue succinyltransferase] S-succinyldihydrolipoyllysine (R02570, EC 2.3.1.61). Catalysed by multifunctional 2-oxoglutarate metabolism enzyme: kgd.

The pathway described above: Lipoic acid metabolism - Gordonia phthalatica
KEGG pathway goq00785
Class: Metabolism > Metabolism of cofactors and vitamins

Modules complete in this genome
  Glycine cleavage system (M00621)
  Pyruvate oxidation, pyruvate => acetyl-CoA (M00307)
